Nicotinamide mononucleotide adenylyltransferase (Nicotinamide-nucleotide adenylyltransferase, Nmnat, UniProt Q8T405)

Organism: Drosophila melanogaster
EC: 2.7.7.1, 2.7.7.18

Reactions catalysed:
NAD + Water <=> Adenosine monophosphate + Nicotinamide ribotide
Adenosine triphosphate + nicotinate β-D-ribonucleotide <=> Pyrophosphate + Nicotinic acid adenine dinucleotide